Clusters of the STRING functional association network
Organism: Sphingomonas paucimobilis
Each line gives the genes, then the name.

BV96_00129, BV96_00293, BV96_00294, BV96_00346, BV96_02266, BV96_02267, BV96_02268, BV96_02269, BV96_02458, BV96_02678, BV96_02679, BV96_03279, BV96_03280, BV96_03543, BV96_04151, BV96_04152, BV96_04167, BV96_04168, BV96_04403, BV96_04404 -> FecR protein, and Sigma-70 region 2
BV96_00346, BV96_02267, BV96_02268, BV96_02269, BV96_02678, BV96_02679, BV96_03279, BV96_03280, BV96_04151, BV96_04152, BV96_04167, BV96_04168, BV96_04403, BV96_04404 -> FecR protein, and Sigma-70 region 2
BV96_00346, BV96_02678, BV96_02679, BV96_04403, BV96_04404 -> FecR protein, and Sigma-70, region 4
BV96_00256, BV96_00261, BV96_01731, BV96_02215, BV96_04254 -> 3-hydroxybutyryl-CoA dehydrogenase activity, and Beta-ketoacyl synthase, N-terminal domain
BV96_02267, BV96_02268, BV96_02269, BV96_03279, BV96_03280 -> Domain of unknown function (DUF4880), and Sigma-70 region 2
BV96_01022, BV96_02005, BV96_02015, BV96_02338, BV96_02778, BV96_03074, BV96_03075, BV96_03281, BV96_03282, BV96_03283 -> Mixed, incl. Ferric iron transmembrane transporter activity, and Vitamin transport
BV96_02005, BV96_02338, BV96_02778, BV96_03074, BV96_03075 -> Mixed, incl. Vitamin transport, and Parallel beta-helix repeats
BV96_04406, BV96_04407, BV96_04408, BV96_04409, BV96_04410 -> D-amino acid catabolic process, and Ferric iron transmembrane transporter activity
BV96_02435, BV96_02436, BV96_02437, BV96_02438, BV96_02475, BV96_02476, BV96_02477, BV96_02478 -> Mixed, incl. Domain of unknown function (DUF4198), and EF hand
BV96_00063, BV96_00747, BV96_00766, BV96_00796, BV96_00868, BV96_00936, BV96_00937, BV96_00938, BV96_00939, BV96_00940, BV96_01559, BV96_01655, BV96_02107, pal, tolB, BV96_02211, BV96_02212, BV96_02213, BV96_02214, BV96_02332, tonB_2, BV96_02902, BV96_03182, BV96_03336, BV96_04674 -> Mixed, incl. Porin activity, and Biopolymer transport protein ExbD/TolR
BV96_00868, BV96_00936, BV96_00937, BV96_00938, BV96_00939, pal, tolB, BV96_02211, BV96_02212, BV96_02213, BV96_02214, tonB_2 -> Mixed, incl. Biopolymer transport protein ExbD/TolR, and MotA/TolQ/ExbB proton channel family
BV96_00868, BV96_00936, BV96_00937, BV96_00938, BV96_00939, tonB_2 -> Biopolymer transport protein ExbD/TolR, and TonB C terminal
pal, tolB, BV96_02211, BV96_02212, BV96_02213 -> Mixed, incl. MotA/TolQ/ExbB proton channel family, and Biopolymer transport protein ExbD/TolR
BV96_00063, BV96_00747, BV96_00766, BV96_00796, BV96_01559, BV96_01655, BV96_02107, BV96_02332, BV96_02902, BV96_03182, BV96_03336, BV96_04674 -> Porin activity
BV96_00223, BV96_00231, BV96_00271, BV96_02794, BV96_03954 -> Enoyl-CoA hydratase/isomerase, and Thiolase, C-terminal domain
BV96_00747, BV96_00796, BV96_01559, BV96_02107, BV96_02332, BV96_03182 -> OmpA family, and Outer membrane protein beta-barrel domain
BV96_04161, BV96_04162, BV96_04163, BV96_04164, BV96_04166 -> Mixed, incl. Heme oxidation, and Protein of unknown function (DUF454)
BV96_00204, BV96_00326, BV96_00523, BV96_00524, BV96_00526, BV96_00527, BV96_00528, pepA, BV96_01739, BV96_01819, BV96_01898, pepN, BV96_02205, BV96_02225, BV96_02270, BV96_02274, BV96_02776, BV96_02777, BV96_02779, BV96_03161, BV96_03941, BV96_04149 -> Mixed, incl. Metalloexopeptidase activity, and Omega peptidase activity
BV96_00204, BV96_00326, pepA, BV96_01739, BV96_01819, BV96_01898, pepN, BV96_02205, BV96_02225, BV96_02270, BV96_02274, BV96_02776, BV96_02777, BV96_02779, BV96_03161, BV96_03941, BV96_04149 -> Mixed, incl. Aminopeptidase activity, and Omega peptidase activity
pepA, pepN, BV96_02225, BV96_02779, BV96_03161 -> Cytosol aminopeptidase family, catalytic domain, and Omega peptidase activity
BV96_00204, BV96_00326, BV96_01819, BV96_01898, BV96_02205 -> PA domain, and Peptidase family M28
BV96_00523, BV96_00524, BV96_00526, BV96_00527, BV96_00528 -> Mixed, incl. Phosphonate and phosphinate metabolism, and Aldo/keto reductase family
BV96_00602, BV96_00603, BV96_00605, BV96_00607, BV96_00609 -> Mixed, incl. beta-Alanine metabolism, and Rieske [2Fe-2S] domain
nhaA_1, BV96_04552, BV96_04553, BV96_04554, BV96_04556 -> Mixed, incl. Sodium transport, and SNARE associated Golgi protein
BV96_02325, BV96_02326, BV96_02327, BV96_02328, BV96_02329, BV96_02330, BV96_02331 -> Mixed, incl. ubiE/COQ5 methyltransferase family, and Molybdopterin cofactor binding
BV96_03437, BV96_03438, BV96_03439, BV96_03440, BV96_03441, BV96_03442 -> Mixed, incl. Manganese ion transport, and Prokaryotic cytochrome b561
BV96_01401, BV96_01403, BV96_01404, BV96_01405, BV96_01406, BV96_01407, BV96_01408, BV96_01409, BV96_01410, BV96_01411, BV96_02168, BV96_02958, BV96_02959, BV96_02960, BV96_02961, BV96_02962, BV96_02963, BV96_02964, BV96_02965, BV96_02966, BV96_03570, BV96_03683, BV96_03684, BV96_04442 -> Mixed, incl. Amidohydrolase family, and Endoribonuclease L-PSP
BV96_01401, BV96_01403, BV96_01404, BV96_01405, BV96_01406, BV96_01407, BV96_01408, BV96_01409, BV96_01410, BV96_01411, BV96_02168, BV96_03570, BV96_03683, BV96_03684, BV96_04442 -> Mixed, incl. Endoribonuclease L-PSP, and Ketone body metabolic process
BV96_01401, BV96_01403, BV96_01404, BV96_01405, BV96_01406, BV96_01407, BV96_01408, BV96_01410 -> Mixed, incl. Ketone body metabolic process, and 3-hydroxyacyl-CoA dehydrogenase, NAD binding domain
BV96_01409, BV96_02168, BV96_03570, BV96_03683, BV96_03684, BV96_04442 -> Histidine catabolic process, and Endoribonuclease L-PSP
BV96_02962, BV96_02963, BV96_02964, BV96_02965, BV96_02966 -> Mixed, incl. Alkaloid catabolic process, and Aminotransferase class-III
BV96_00096, BV96_00097, BV96_00098, BV96_00099, BV96_00108, BV96_00110, BV96_00111, BV96_00112, BV96_00113, rhaM_1, BV96_00275, BV96_00276, BV96_00277, BV96_00319, BV96_00328, BV96_00330, BV96_00343, BV96_00348, BV96_00349, BV96_00350, BV96_00351, BV96_00352, BV96_00353, BV96_00357, rhaM_2, BV96_00363, BV96_00445, BV96_00571, BV96_00572, BV96_00573, BV96_00617, BV96_01076, BV96_01874, BV96_02299, BV96_02363, BV96_02450, BV96_02451, BV96_02452, BV96_02453, BV96_02454, BV96_02715, BV96_02835, BV96_03674, BV96_03675, BV96_03677, BV96_03678, BV96_03679, BV96_03680, BV96_03681, BV96_03682, BV96_03974, BV96_03986, BV96_03988, BV96_03989, BV96_04414, BV96_04692 -> Mixed, incl. Galactose metabolism, and Pentose and glucuronate interconversions
BV96_00108, BV96_00110, BV96_00111, BV96_00112, BV96_00113, rhaM_1, BV96_00275, BV96_00276, BV96_00319, BV96_00328, BV96_00330, BV96_00343, BV96_00348, BV96_00349, BV96_00350, BV96_00351, BV96_00352, BV96_00353, BV96_00357, rhaM_2, BV96_00445, BV96_00571, BV96_00572, BV96_00573, BV96_00617, BV96_01076, BV96_01874, BV96_02299, BV96_02363, BV96_02450, BV96_02451, BV96_02715, BV96_02835, BV96_03974, BV96_03986, BV96_03988, BV96_03989, BV96_04414, BV96_04692 -> Mixed, incl. Hydrolase activity, hydrolyzing O-glycosyl compounds, and Alpha/beta hydrolase fold
BV96_00108, BV96_00110, BV96_00111, BV96_00112, BV96_00113, rhaM_1, BV96_00275, BV96_00276, BV96_00348, BV96_00349, BV96_00350, BV96_00351, BV96_00352, BV96_00353, BV96_00357, rhaM_2, BV96_00445, BV96_00571, BV96_00572, BV96_00573, BV96_01874, BV96_02450, BV96_02451, BV96_02835 -> Mixed, incl. Alpha/beta hydrolase fold, and Bacterial alpha-L-rhamnosidase C-terminal domain
BV96_00108, BV96_00110, BV96_00111, BV96_00112, BV96_00113, rhaM_1, BV96_00275, BV96_00276, BV96_00357, rhaM_2, BV96_00445, BV96_00571, BV96_00572, BV96_00573, BV96_01874, BV96_02450, BV96_02451, BV96_02835 -> Mixed, incl. Bacterial alpha-L-rhamnosidase C-terminal domain, and Xylan degradation
BV96_00108, BV96_00110, BV96_00111, BV96_00112, BV96_00113, rhaM_1, BV96_00275, BV96_00276, rhaM_2, BV96_02450, BV96_02451 -> Mixed, incl. Bacterial alpha-L-rhamnosidase C-terminal domain, and alpha-L-rhamnosidase
rhaM_1, BV96_00275, BV96_00276, BV96_02450, BV96_02451 -> Bacterial alpha-L-rhamnosidase C-terminal domain, and Cell killing
BV96_00108, BV96_00110, BV96_00111, BV96_00112, BV96_00113 -> Mixed, incl. Hexose transmembrane transport, and Class II Aldolase and Adducin N-terminal domain
BV96_00348, BV96_00349, BV96_00350, BV96_00351, BV96_00352, BV96_00353 -> Mixed, incl. Methanol metabolic process, and Nitrotoluene catabolic process
BV96_00319, BV96_00328, BV96_00330, BV96_00343, BV96_00617, BV96_02299, BV96_02363, BV96_02715, BV96_03974, BV96_03986, BV96_03988, BV96_03989, BV96_04414, BV96_04692 -> Mixed, incl. Fibronectin type III-like domain, and Polysaccharide catabolic process
